A KEGG organism pathway
Organism: Photorhabdus asymbiotica (Prokaryotes > Bacteria > Enterobacteria > Photorhabdus)
Projected from a reference pathway through KEGG orthologs, so not all of it need apply to this organism.

[Reactions]
* Gangliotriaosylceramide-II3 sulfate => Lactosylceramide sulfate. Gangliotriaosylceramide-II3 sulfate + H2O <=> Lactosylceramide sulfate + N-Acetyl-D-galactosamine (R12963, EC 3.2.1.52). Catalysed by hexosaminidase: chb (PAU_03084).
* Globoside => alpha-D-Galactosyl-(1->4)-beta-D-galactosyl-(1->4)-beta-D-glucosyl-(1<->1)-ceramide. alpha-D-Galactosyl-(1->4)-beta-D-galactosyl-(1->4)-beta-D-glucosyl-(1<->1)-ceramide + N-Acetyl-D-galactosamine <=> Globoside + H2O (R04184, EC 3.2.1.52). Catalysed by hexosaminidase: chb.
* N-Acetyl-D-galactosaminyl-(N-acetylneuraminyl)-D-galactosyl-D-glucosylceramide => GM3. N-Acetyl-D-galactosaminyl-(N-acetylneuraminyl)-D-galactosyl-D-glucosylceramide + H2O <=> GM3 + N-Acetyl-D-galactosamine (R04586, EC 3.2.1.52). Catalysed by hexosaminidase: chb.
* GA2 => Lactosylceramide. GA2 + H2O <=> Lactosylceramide + N-Acetyl-D-galactosamine (R03492, EC 3.2.1.52). Catalysed by hexosaminidase: chb.

The pathway described above: Sphingolipid metabolism - Photorhabdus asymbiotica
KEGG pathway pay00600
Class: Metabolism > Lipid metabolism
